EMBL GEMs Halolactibacillus miurensis DSM 17074: Lysine biosynthesis
Organism: Halolactibacillus miurensis DSM 17074
3 reactions and 2 genes.
The model file names no subsystems; reactions are grouped by the subsystem or pathway that their identifiers have in BiGG, VMH, KEGG or MetaCyc, so a group may be only a fragment of its pathway.

reaction | equation | compartment | EC | gene rule | PMID
THPAT: L-2,3,4,5-tetrahydrodipicolinate N2-acetyltransferase | Acetyl-CoA + H2O + 2,3,4,5-Tetrahydrodipicolinate → CoA + N-Acetyl-L-2-amino-6-oxopimelate | cytosol | 2.3.1.89 | WP_089853328.1 | -
ADAPAT: E N-acetyl-L,L-diaminopimelate aminotransferase | L-Glutamate + N-Acetyl-L-2-amino-6-oxopimelate ⇌ 2-Oxoglutarate + N6-Acetyl-LL-2,6-diaminoheptanedioate | cytosol | 2.6.1.- | WP_062320533.1 | -
DAPDA: N-acetyl-L,L-diaminopimelate deacetylase | H2O + N6-Acetyl-LL-2,6-diaminoheptanedioate ⇌ LL-2,6-Diaminoheptanedioate + Acetate | cytosol | 3.5.1.47 | - | -